Path2Models BMID000000141735: Thiamine metabolism
Organism: Theileria annulata strain Ankara
2 reactions and 2 genes.
The model assigns no subsystems; reactions are grouped by the KEGG pathway of their KEGG reaction, so a group may be only a fragment of its pathway. Arrows are two-way because the pipeline did not curate directions.

1. L-cysteine:[ThiI] sulfurtransferase (MNXR48815_i), EC 2.8.1.7
   L-cysteine zwitterion + [Enzyme]-cysteine <=> L-alanine zwitterion + [Enzyme]-S-sulfanylcysteine  (intracellular)
   Genes: TA19715

2. 1-Deoxy-D-xylulose-5-phosphate pyruvate-lyase (carboxylating) (MNXR1819_i), EC 2.2.1.7
   H(+) + pyruvate + D-glyceraldehyde 3-phosphate <=> CO(2) + 1-deoxy-D-xylulose 5-phosphate(2-)  (intracellular)
   Genes: TA20470

Genes: TA19715, TA20470